(R)-pantothenate biosynthesis in Enterococcus florum

Class: Cofactor biosynthesis. Proteins placed by automatic annotation (unreviewed entries).

Sub-pathway: (R)-pantoate from 3-methyl-2-oxobutanoate
Step 2 of 2: 2-dehydropantoate 2-reductase (EC 1.1.1.169). Genes: NRIC_34910 (A0A4P5PC10)
  (R)-pantoate + NADP(+) = 2-dehydropantoate + NADPH + H(+) [RHEA:16233]
